Isoquinoline alkaloid biosynthesis in Neurospora crassa (strain ATCC 24698 / 74-OR23-1A / CBS 708.71 / DSM 1257 / FGSC 987)
Subsystem of Path2Models BMID000000140971, a genome-scale metabolic model of Neurospora crassa (strain ATCC 24698 / 74-OR23-1A / CBS 708.71 / DSM 1257 / FGSC 987). It holds 7 reactions and 10 genes.
The model assigns no subsystems; reactions are grouped by the KEGG pathway of their KEGG reaction, so a group may be only a fragment of its pathway. Arrows are two-way because the pipeline did not curate directions.

1. L-tyrosine:2-oxoglutarate aminotransferase (MNXR32524_i), EC 2.6.1.1, 2.6.1.5, 2.6.1.57, 2.6.1.9
   2-oxoglutarate + L-tyrosine zwitterion <=> 3-(4-hydroxyphenyl)pyruvate + L-glutamate  (intracellular)
   Genes: NCU09116 or NCU07941 or NCU08411 or NCU10383 or NCU06360

2. L-Tyrosine:oxygen oxidoreductase (deaminating) (MNXR14134_i), EC 1.4.3.2
   H(+) + H2O + dioxygen + L-tyrosine zwitterion <=> H(+) + NH4(+) + 3-(4-hydroxyphenyl)pyruvate + hydrogen peroxide  (intracellular)
   Genes: NCU06360 or NCU07941 or NCU08411 or NCU09116 or NCU10383

3. 4-(2-Aminoethyl)-1,2-benzenediol:oxygen oxidoreductase(deaminating)(flavin-containing) (MNXR222_i), EC 1.4.3.21, 1.4.3.4, 1.4.3.6, 1.4.9.2
   H2O + dopamine + dioxygen <=> 3,4-dihydroxyphenylacetaldehyde + NH4(+) + hydrogen peroxide  (intracellular)
   Genes: NCU05518 or NCU09406

4. L-tyrosine carboxy-lyase (tyramine-forming) (MNXR5171_i), EC 4.1.1.25, 4.1.1.28
   H(+) + L-tyrosine zwitterion <=> CO(2) + tyramine  (intracellular)
   Genes: NCU08275

5. 3,4-Dihydroxy-L-phenylalanine carboxy-lyase (MNXR159_i), EC 4.1.1.25, 4.1.1.28
   H(+) + L-dopa zwitterion <=> CO(2) + dopamine  (intracellular)
   Genes: NCU08275

6. Monophenol,L-dopa:oxygen oxidoreductase (MNXR15041_i), EC 1.14.13.-, 1.14.18.1
   H2O + dopamine + NAD(+) <=> H(+) + NADH(2-) + dioxygen + tyramine  (intracellular)
   Genes: T [NCU00776] or NCU11382

7. 1,2-Benzenediol:oxygen oxidoreductase (MNXR55970_i), EC 1.10.3.1, 1.14.18.1
   dioxygen + 2 L-tyrosine zwitterion <=> 2 L-dopa zwitterion  (intracellular)
   Genes: T [NCU00776] or NCU11382

Genes: NCU09116, NCU07941, NCU08411, NCU10383, NCU06360, NCU08275, T, NCU11382, NCU05518, NCU09406